EMBL GEMs Caldithrix abyssi DSM 13497 LF13: Pyrimidine metabolism
Organism: Caldithrix abyssi DSM 13497 LF13
5 reactions and 4 genes.
The model file names no subsystems; reactions are grouped by the subsystem or pathway that their identifiers have in BiGG, VMH, KEGG or MetaCyc, so a group may be only a fragment of its pathway.

1. DCMP deaminase, EC 3.5.4.12
   DCMP + H+ + H2O <=> DUMP + Ammonium  (cytosol)
   Genes: WP_006927415.1

2. Thymidylate synthase (FAD dependent), EC 2.1.1.148
   DUMP + H+ + 5,10-Methylenetetrahydrofolate + NADPH => DTMP + NADP+ + 5,6,7,8-Tetrahydrofolate  (cytosol)
   Genes: WP_006927425.1

3. Pyrimidine-nucleoside phosphorylase (cytosine), EC 2.4.2.2
   Cytosine + Alpha-D-Ribose 1-phosphate => Cytidine + Phosphate  (cytosol)
   Genes: WP_006928210.1

4. ITP:cytidine 5'-phosphotransferase, EC 2.7.1.48
   Cytidine + ITP => CMP + H+ + IDP  (cytosol)
   Genes: WP_006927446.1

5. Uridine kinase (ITP:Uridine), EC 2.7.1.48
   ITP + Uridine => H+ + IDP + UMP  (cytosol)
   Genes: WP_006927446.1

Genes: WP_006927415.1, WP_006927446.1, WP_006928210.1, WP_006927425.1